Cofactor and Prosthetic Group Biosynthesis in Porphyromonas cangingivalis JCM 15983
Subsystem of EMBL GEMs Porphyromonas cangingivalis JCM 15983, a genome-scale metabolic model of Porphyromonas cangingivalis JCM 15983. It holds 92 reactions and 56 genes.
The model file names no subsystems; reactions are grouped by the subsystem or pathway that their identifiers have in BiGG, VMH, KEGG or MetaCyc, so a group may be only a fragment of its pathway.

1. 4-amino-4-deoxychorismate synthase (ADCS), EC 2.6.1.85
   Chorismate + L-Glutamine => 4-amino-4-deoxychorismate + L-Glutamate  (cytosol)
   Genes: WP_025837819.1

2. 4-aminobenzoate synthase (ADCL), EC 4.1.3.38
   4-amino-4-deoxychorismate => 4-Aminobenzoate + H+ + Pyruvate  (cytosol)
   Genes: WP_025837819.1 or WP_078735730.1

3. 1-deoxy-D-xylulose 5-phosphate synthase (DXPS), EC 2.2.1.7
   Glyceraldehyde 3-phosphate + H+ + Pyruvate => CO2 + 1-deoxy-D-xylulose 5-phosphate  (cytosol)

4. 1-deoxy-D-xylulose reductoisomerase (DXPRIi), EC 1.1.1.267
   1-deoxy-D-xylulose 5-phosphate + H+ + NADPH => 2-C-methyl-D-erythritol 4-phosphate + NADP+  (cytosol)

5. 2-C-methyl-D-erythritol 4-phosphate cytidylyltransferase (MEPCT), EC 2.7.7.60
   2-C-methyl-D-erythritol 4-phosphate + CTP + H+ => 4-(cytidine 5'-diphospho)-2-C-methyl-D-erythritol + Diphosphate  (cytosol)

6. 4-(cytidine 5'-diphospho)-2-C-methyl-D-erythritol kinase (CDPMEK), EC 2.7.1.148
   4-(cytidine 5'-diphospho)-2-C-methyl-D-erythritol + ATP => 2-phospho-4-(cytidine 5'-diphospho)-2-C-methyl-D-erythritol + ADP + H+  (cytosol)
   Genes: WP_025838003.1

7. 2-C-methyl-D-erythritol 2,4-cyclodiphosphate synthase (MECDPS), EC 4.6.1.12
   2-phospho-4-(cytidine 5'-diphospho)-2-C-methyl-D-erythritol => 2-C-methyl-D-erythritol 2,4-cyclodiphosphate + CMP  (cytosol)
   Genes: WP_036853741.1

8. Pyridoxine 5'-phosphate synthase (PDX5PS)
   1-deoxy-D-xylulose 5-phosphate + NAD+ + O-Phospho-4-hydroxy-L-threonine => CO2 + H+ + 2 H2O + NADH + Pyridoxine 5'-phosphate + Phosphate  (cytosol)
   Genes: WP_025837916.1 or (WP_025837797.1 and WP_025837916.1)

9. Pyridoxine 5'-phosphate oxidase (PDX5POi), EC 1.4.3.5
   O2 + Pyridoxine 5'-phosphate => Hydrogen peroxide + Pyridoxal 5'-phosphate  (cytosol)
   Genes: WP_025836795.1

10. D-alanine transaminase (ALATA_D2)
   D-Alanine + Pyridoxal 5'-phosphate => Pyridoxamine 5'-phosphate + Pyruvate  (cytosol)
   Genes: WP_025837471.1

11. Hypothetical enyme (HYPOE), EC 3.1.3.74
   H2O + Pyridoxamine 5'-phosphate => Phosphate + Pyridoxamine  (cytosol)

12. Pyridoxamine 5'-phosphate oxidase (PYAM5PO), EC 1.4.3.5
   H2O + O2 + Pyridoxamine 5'-phosphate => Hydrogen peroxide + Ammonium + Pyridoxal 5'-phosphate  (cytosol)
   Genes: WP_025836795.1

13. Alanine transaminase (ALATA_L2)
   L-Alanine + Pyridoxal 5'-phosphate => Pyridoxamine 5'-phosphate + Pyruvate  (cytosol)
   Genes: WP_025837471.1

14. Dihydrofolate synthase (DHFS), EC 6.3.2.17
   ATP + Dihydropteroate + L-Glutamate => ADP + 7,8-Dihydrofolate + H+ + Phosphate  (cytosol)
   Genes: WP_025836963.1

15. Dihydrofolate reductase (DHFR), EC 1.5.1.3
   7,8-Dihydrofolate + H+ + NADPH <=> NADP+ + 5,6,7,8-Tetrahydrofolate  (cytosol)
   Genes: WP_025836661.1 or WP_025839548.1

16. Glutamyl-tRNA synthetase (GLUTRS), EC 6.1.1.24
   ATP + L-Glutamate + TRNA (Glu) => AMP + L-Glutamyl-tRNA(Glu) + Diphosphate  (cytosol)
   Genes: WP_025838971.1

17. Glutamyl-tRNA reductase (GLUTRR), EC 1.2.1.70
   L-Glutamyl-tRNA(Glu) + H+ + NADPH => L-Glutamate 1-semialdehyde + NADP+ + TRNA (Glu)  (cytosol)
   Genes: WP_025838425.1

18. Glutamate-1-semialdehyde aminotransferase (G1SAT), EC 5.4.3.8
   L-Glutamate 1-semialdehyde <=> 5-Amino-4-oxopentanoate  (cytosol)

19. Porphobilinogen synthase (PPBNGS), EC 4.2.1.24
   2 5-Amino-4-oxopentanoate => H+ + 2 H2O + Porphobilinogen  (cytosol)

20. Hydroxymethylbilane synthase (HMBS), EC 4.3.1.8
   H2O + 4 Porphobilinogen => Hydroxymethylbilane + 4 Ammonium  (cytosol)
   Genes: WP_025838427.1

21. Uroporphyrinogen-III synthase (UPP3S), EC 4.2.1.75
   Hydroxymethylbilane => H2O + Uroporphyrinogen III  (cytosol)
   Genes: WP_051522617.1

22. Uroporphyrinogen methyltransferase (UPP3MT), EC 2.1.1.107
   2 S-Adenosyl-L-methionine + Uroporphyrinogen III => 2 S-Adenosyl-L-homocysteine + Dihydrosirohydrochlorin + H+  (cytosol)
   Genes: WP_025839333.1 or WP_051522617.1 or WP_051522618.1

23. Sirohydrochlorin dehydrogenase (NAD) (SHCHD2), EC 1.3.1.76
   Dihydrosirohydrochlorin + NAD+ => H+ + NADH + Sirohydrochlorin  (cytosol)
   Genes: WP_051522618.1

24. Sirohydrochlorin ferrochelatase (SHCHF), EC 4.99.1.4
   Fe2+ + Sirohydrochlorin => 3 H+ + Siroheme  (cytosol)
   Genes: WP_051522618.1

25. Uroporphyrinogen decarboxylase (uroporphyrinogen III) (UPPDC1), EC 4.1.1.37
   4 H+ + Uroporphyrinogen III => 4 CO2 + Coproporphyrinogen III  (cytosol)

26. Coproporphyrinogen oxidase (O2 required) (CPPPGO), EC 1.3.3.3
   Coproporphyrinogen III + 2 H+ + O2 => 2 CO2 + 2 H2O + Protoporphyrinogen IX  (cytosol)
   Genes: WP_025837763.1

27. Protoporphyrinogen oxidase (aerobic) (PPPGO), EC 1.3.3.4
   1.5 O2 + Protoporphyrinogen IX => 3 H2O + Protoporphyrin  (cytosol)
   Genes: WP_036853690.1

28. Ferrochelatase (FCLT), EC 4.99.1.1
   Fe2+ + Protoporphyrin => 2 H+ + Protoheme  (cytosol)
   Genes: WP_025837505.1

29. Heme O synthase (HEMEOS), EC 2.5.1.-
   Farnesyl diphosphate + H2O + Protoheme => Heme O + Diphosphate  (cytosol)

30. O-Phospho-4-hydroxy-L-threonine:2-oxoglutarate aminotransferase (OHPBAT), EC 2.6.1.52
   L-Glutamate + 2-Oxo-3-hydroxy-4-phosphobutanoate <=> 2-Oxoglutarate + O-Phospho-4-hydroxy-L-threonine  (cytosol)
   Genes: WP_025838923.1

31. S-adenosylmethione:2-demthylmenaquinole methyltransferase (menaquinone 8) (AMMQLT8), EC 2.1.1.163
   2-Demethylmenaquinol 8 + S-Adenosyl-L-methionine => S-Adenosyl-L-homocysteine + H+ + Menaquinol 8  (cytosol)
   Genes: WP_025836627.1 or WP_025836891.1

32. Aspartate 1-decarboxylase (ASP1DC), EC 4.1.1.15
   L-Aspartate + H+ => Beta-Alanine + CO2  (cytosol)
   Genes: WP_025838653.1

33. Pantothenate synthase (PANTS), EC 6.3.2.1
   Beta-Alanine + ATP + (R)-Pantoate => AMP + H+ + (R)-Pantothenate + Diphosphate  (cytosol)
   Genes: WP_025838230.1

34. Pantothenate kinase (PNTK), EC 2.7.1.33
   ATP + (R)-Pantothenate => D-4'-Phosphopantothenate + ADP + H+  (cytosol)
   Genes: WP_025837956.1

35. Phosphopantothenate-cysteine ligase (PPNCL2), EC 6.3.2.5
   D-4'-Phosphopantothenate + CTP + L-Cysteine => N-((R)-4-Phosphopantothenoyl)-L-cysteine + CMP + H+ + Diphosphate  (cytosol)

36. Phosphopantothenoylcysteine decarboxylase (PPCDC), EC 4.1.1.36
   N-((R)-4-Phosphopantothenoyl)-L-cysteine + H+ => CO2 + Pantetheine 4'-phosphate  (cytosol)

37. Pantetheine-phosphate adenylyltransferase (PTPATi), EC 2.7.7.3
   ATP + H+ + Pantetheine 4'-phosphate => Dephospho-CoA + Diphosphate  (cytosol)

38. Dephospho-CoA kinase (DPCOAK), EC 2.7.1.24
   ATP + Dephospho-CoA => ADP + CoA + H+  (cytosol)
   Genes: WP_078735545.1

39. L-aspartate oxidase (ASPO3)
   L-Aspartate + Ubiquinone-8 => H+ + Iminoaspartate + Ubiquinol-8  (cytosol)

40. Quinolinate synthase (QULNS), EC 2.5.1.72
   Dihydroxyacetone phosphate + Iminoaspartate => 2 H2O + Phosphate + Quinolinate  (cytosol)
   Genes: WP_025838394.1

41. Nicotinate-nucleotide diphosphorylase (carboxylating) (NNDPR), EC 2.4.2.19
   2 H+ + 5-Phospho-alpha-D-ribose 1-diphosphate + Quinolinate => CO2 + Nicotinate D-ribonucleotide + Diphosphate  (cytosol)
   Genes: WP_025838397.1

42. Biotin synthase (BTS3r), EC 2.8.1.6
   Dethiobiotin + 2 Sulfur <=> Biotin + Hydrogen sulfide  (cytosol)
   Genes: WP_025838271.1

43. Biotin synthase (BTS4), EC 2.8.1.6
   S-Adenosyl-L-methionine + Dethiobiotin + Sulfur => Biotin + 5'-Deoxyadenosine + H+ + L-Methionine  (cytosol)
   Genes: WP_051522668.1

44. 5'-deoxyadenosine nuclosidase (5DOAN)
   5'-Deoxyadenosine + H2O => 5'-deoxyribose + Adenine  (cytosol)

45. Chorismate pyruvate lyase (CHRPL), EC 4.1.3.40
   Chorismate => 4-Hydroxybenzoate + Pyruvate  (cytosol)
   Genes: WP_025837819.1

46. 3,4-Dihydroxy-2-butanone-4-phosphate synthase (DB4PS), EC 4.1.99.12
   D-Ribulose 5-phosphate => 3,4-dihydroxy-2-butanone 4-phosphate + Formate + H+  (cytosol)
   Genes: WP_025838592.1

47. Riboflavin synthase (RBFSa), EC 2.5.1.78
   4-(1-D-Ribitylamino)-5-aminouracil + 3,4-dihydroxy-2-butanone 4-phosphate => 6,7-Dimethyl-8-(1-D-ribityl)lumazine + 2 H2O + Phosphate  (cytosol)
   Genes: WP_025837044.1

48. Riboflavin synthase (RBFSb), EC 2.5.1.9
   2 6,7-Dimethyl-8-(1-D-ribityl)lumazine => 4-(1-D-Ribitylamino)-5-aminouracil + Riboflavin  (cytosol)

49. Riboflavin kinase (RBFK), EC 2.7.1.26
   ATP + Riboflavin => ADP + FMN + H+  (cytosol)
   Genes: WP_025838185.1

50. FMN adenylyltransferase (FMNAT), EC 2.7.7.2
   ATP + FMN + H+ => FAD + Diphosphate  (cytosol)
   Genes: WP_025838185.1

51. 1,4-dihydroxy-2-napthoyl-CoA synthase (DHNCOAS)
   H+ + O-Succinylbenzoyl-CoA => 1,4-dihydroxy-2-napthoyl-CoA + H2O  (cytosol)

52. 1,4-dihydroxy-2-napthoyl-CoA thioesterase (DHNCOAT)
   1,4-dihydroxy-2-napthoyl-CoA + H2O => CoA + 1,4-Dihydroxy-2-naphthoate + H+  (cytosol)

53. 1,4-dihydroxy-2-naphthoate octaprenyltransferase (DHNAOT)
   1,4-Dihydroxy-2-naphthoate + All-trans-Octaprenyl diphosphate => 2-Demethylmenaquinone 8 + CO2 + H+ + Diphosphate  (cytosol)
   Genes: WP_036853524.1

54. 1-hydroxy-2-methyl-2-(E)-butenyl 4-diphosphate reductase (dmpp) (DMPPS), EC 1.17.1.2
   H+ + 1-hydroxy-2-methyl-2-(E)-butenyl 4-diphosphate + NADH => Dimethylallyl diphosphate + H2O + NAD+  (cytosol)
   Genes: WP_025837830.1

55. Dimethylallyltranstransferase (DMATT), EC 2.5.1.1
   Dimethylallyl diphosphate + Isopentenyl diphosphate => Geranyl diphosphate + Diphosphate  (cytosol)
   Genes: WP_025837314.1 or WP_051522813.1

56. Geranyltranstransferase (GRTT), EC 2.5.1.10
   Geranyl diphosphate + Isopentenyl diphosphate => Farnesyl diphosphate + Diphosphate  (cytosol)
   Genes: WP_025837314.1 or WP_051522813.1

57. Octaprenyl pyrophosphate synthase (OCTDPS), EC 2.5.1.90
   Farnesyl diphosphate + 5 Isopentenyl diphosphate => All-trans-Octaprenyl diphosphate + 5 Diphosphate  (cytosol)
   Genes: WP_025837314.1

58. Undecaprenyl diphosphate synthase (UDCPDPS), EC 2.5.1, 2.5.1.31, 2.5.1.
   Farnesyl diphosphate + 8 Isopentenyl diphosphate => 8 Diphosphate + Undecaprenyl diphosphate  (cytosol)
   Genes: WP_025837491.1

59. Isopentenyl-diphosphate D-isomerase (IPDDI), EC 5.3.3.2
   Isopentenyl diphosphate <=> Dimethylallyl diphosphate  (cytosol)
   Genes: WP_025838336.1

60. Erythrose 4-phosphate dehydrogenase (E4PD), EC 1.2.1.72
   D-Erythrose 4-phosphate + H2O + NAD+ <=> 4-Phospho-D-erythronate + 2 H+ + NADH  (cytosol)
   Genes: WP_025837120.1

61. Erythronate 4-phosphate (4per) dehydrogenase (PERD), EC 1.1.1.290
   4-Phospho-D-erythronate + NAD+ <=> H+ + NADH + 2-Oxo-3-hydroxy-4-phosphobutanoate  (cytosol)
   Genes: WP_036853283.1

62. GDP diphosphokinase (GDPDPK), EC 2.7.6.5
   ATP + GDP => AMP + H+ + Guanosine 3',5'-bis(diphosphate)  (cytosol)

63. Guanosine-3',5'-bis(diphosphate) 3'-diphosphatase (PPGPPDP), EC 3.1.7.2
   H2O + Guanosine 3',5'-bis(diphosphate) => GDP + Diphosphate  (cytosol)
   Genes: WP_025839495.1

64. GTP cyclohydrolase I (GTPCI), EC 3.5.4.16
   GTP + H2O => 2-Amino-4-hydroxy-6-(erythro-1,2,3-trihydroxypropyl)dihydropteridine triphosphate + Formate + H+  (cytosol)
   Genes: WP_025839502.1

65. Dihydroneopterin triphosphate pyrophosphatase (DNTPPA), EC 3.6.1.67
   2-Amino-4-hydroxy-6-(erythro-1,2,3-trihydroxypropyl)dihydropteridine triphosphate + H2O => Dihydroneopterin monophosphate + H+ + Diphosphate  (cytosol)
   Genes: WP_025836870.1 or WP_025836885.1

66. Dihydroneopterin monophosphate dephosphorylase (DNMPPA), EC 3.6.1.-
   Dihydroneopterin monophosphate + H2O => Dihydroneopterin + Phosphate  (cytosol)
   Genes: WP_025836870.1

67. GTP cyclohydrolase II (25drapp) (GTPCII2), EC 3.5.4.25
   GTP + 3 H2O => 2,5-Diamino-6-(ribosylamino)-4-(3H)-pyrimidinone 5'-phosphate + Formate + 2 H+ + Diphosphate  (cytosol)
   Genes: WP_025838592.1

68. Diaminohydroxyphosphoribosylaminopryrimidine deaminase (25drapp) (DHPPDA2), EC 3.5.4.26
   2,5-Diamino-6-(ribosylamino)-4-(3H)-pyrimidinone 5'-phosphate + H+ + H2O => 5-Amino-6-(5'-phosphoribosylamino)uracil + Ammonium  (cytosol)
   Genes: WP_078735825.1

69. 5-amino-6-(5-phosphoribosylamino)uracil reductase (APRAUR), EC 1.1.1.193
   5-Amino-6-(5'-phosphoribosylamino)uracil + H+ + NADPH => 5-Amino-6-(5'-phosphoribitylamino)uracil + NADP+  (cytosol)
   Genes: WP_078735825.1

70. Pyrimidine phosphatase (PMDPHT), EC 3.1.3.-
   5-Amino-6-(5'-phosphoribitylamino)uracil + H2O => 4-(1-D-Ribitylamino)-5-aminouracil + Phosphate  (cytosol)

71. GTP diphosphokinase (GTPDPK), EC 2.7.6.5
   ATP + GTP => AMP + Guanosine 3'-diphosphate 5'-triphosphate + H+  (cytosol)

72. Guanosine 3'-diphosphate 5'-triphosphate 3'-diphosphatase (GDPTPDP), EC 3.1.7.2
   Guanosine 3'-diphosphate 5'-triphosphate + H2O => GTP + Diphosphate  (cytosol)
   Genes: WP_025839495.1

73. Hydroxyethylthiazole kinase (HETZK), EC 2.7.1.50
   4-Methyl-5-(2-hydroxyethyl)-thiazole + ATP => 4-Methyl-5-(2-phosphoethyl)-thiazole + ADP + H+  (cytosol)

74. Thiamine-phosphate diphosphorylase (TMPPP), EC 2.5.1.3
   2-Methyl-4-amino-5-hydroxymethylpyrimidine diphosphate + 4-Methyl-5-(2-phosphoethyl)-thiazole + H+ => Diphosphate + Thiamin monophosphate  (cytosol)
   Genes: WP_025837779.1 or WP_081775581.1

75. Thiamine-phosphate kinase (TMPK), EC 2.7.4.16
   ATP + Thiamin monophosphate => ADP + Thiamine diphosphate  (cytosol)
   Genes: WP_025839544.1

76. Acidphosphatase (THMDP), EC 3.1.3.2
   2 H2O + Thiamine diphosphate => H+ + 2 Phosphate + Thiamin  (cytosol)

77. Hydroxymethylpyrimidine kinase (ATP) (HMPK1), EC 2.7.1.49
   4-Amino-5-hydroxymethyl-2-methylpyrimidine + ATP => 4-Amino-2-methyl-5-phosphomethylpyrimidine + ADP + H+  (cytosol)
   Genes: WP_081775581.1

78. Phosphomethylpyrimidine kinase (PMPK), EC 2.7.4.7
   4-Amino-2-methyl-5-phosphomethylpyrimidine + ATP => 2-Methyl-4-amino-5-hydroxymethylpyrimidine diphosphate + ADP  (cytosol)
   Genes: WP_081775581.1

79. 1-hydroxy-2-methyl-2-(E)-butenyl 4-diphosphate reductase (ipdp) (IPDPS), EC 1.17.1.2
   H+ + 1-hydroxy-2-methyl-2-(E)-butenyl 4-diphosphate + NADH => H2O + Isopentenyl diphosphate + NAD+  (cytosol)
   Genes: WP_025837830.1

80. 3-methyl-2-oxobutanoate hydroxymethyltransferase (MOHMT), EC 2.1.2.11
   3-Methyl-2-oxobutanoate + H2O + 5,10-Methylenetetrahydrofolate => 2-Dehydropantoate + 5,6,7,8-Tetrahydrofolate  (cytosol)
   Genes: WP_025837500.1

81. 2-dehydropantoate 2-reductase (DPR), EC 1.1.1.169
   2-Dehydropantoate + H+ + NADPH => NADP+ + (R)-Pantoate  (cytosol)

82. NAD diphosphatase (NADDP), EC 3.6.1.9
   H2O + NAD+ => AMP + 2 H+ + NMN  (cytosol)
   Genes: WP_025837674.1 or WP_025839079.1

83. Nicotinamide-nucleotide adenylyltransferase (NMNAT), EC 2.7.7.18
   ATP + H+ + NMN => NAD+ + Diphosphate  (cytosol)
   Genes: WP_025837988.1

84. NAD kinase (NADK), EC 2.7.1.23
   ATP + NAD+ => ADP + H+ + NADP+  (cytosol)
   Genes: WP_051522709.1

85. NAD nucleosidase (NADN), EC 3.5.1.-
   H2O + NAD+ => ADPribose + H+ + Nicotinamide  (cytosol)

86. Nicotinamidase (NNAM), EC 3.5.1.19
   H2O + Nicotinamide => Nicotinate + Ammonium  (cytosol)
   Genes: WP_025838107.1

87. NAD synthase (nh3) (NADS1), EC 6.3.1.5
   ATP + Deamino-NAD+ + Ammonium => AMP + H+ + NAD+ + Diphosphate  (cytosol)

88. Pyridoxal kinase (PYDXK), EC 2.7.1.35
   ATP + Pyridoxal => ADP + H+ + Pyridoxal 5'-phosphate  (cytosol)

89. Biotin synthase (BTS5)
   [2Fe-2S] iron-sulfur cluster + S-Adenosyl-L-methionine + Dethiobiotin => [2Fe-1S] desulfurated iron-sulfur cluster + Biotin + 5'-Deoxyadenosine + H+ + L-Methionine  (cytosol)
   Genes: WP_051522668.1

90. ISC [2Fe-2S] regeneration (I2FE2SR)
   [2Fe-1S] desulfurated iron-sulfur cluster + IscS with bound sulfur + IscU scaffold protein => 4 H+ + IscS sulfur acceptor protein + IscU with bound [2Fe-2S] cluster  (cytosol)

91. ISC Cysteine desulfuration (ICYSDS)
   L-Cysteine + IscS sulfur acceptor protein => L-Alanine + IscS with bound sulfur  (cytosol)

92. ISC [2Fe-2S] Transfer (I2FE2ST)
   4 H+ + IscU with bound [2Fe-2S] cluster => [2Fe-2S] iron-sulfur cluster + IscU scaffold protein  (cytosol)